Propanoate metabolism in Ruminococcus champanellensis 18P13
Subsystem of AGORA2 Ruminococcus champanellensis 18P13, a genome-scale metabolic model of Ruminococcus champanellensis 18P13, version 2.01. It holds 3 reactions and 3 genes.

- 2-Oxobutanoate + CoA -> Formate + Propanoyl-CoA in the cytosol. 2-Oxobutanoate formate lyase (EC 2.3.1.54), encoded by 213810.4.peg.529.
- ADP + Propanoyl phosphate <-> ATP + Propionate in the cytosol. Propionate kinase (EC 2.7.2.1), encoded by 213810.4.peg.53.
- ATP + CoA + Propionate -> ADP + phosphate + Propanoyl-CoA in the cytosol. Acetate Coenzyme A Ligase (ADP-Forming) (EC 6.2.1.13), encoded by 213810.4.peg.895.